Organism: Moesziomyces antarcticus. Proteins placed by automatic annotation (unreviewed entries).

Sub-pathway: sulfite from sulfate
Step 1 of 3: sulfate adenylyltransferase (EC 2.7.7.4); adenylyl-sulfate kinase (EC 2.7.1.25). Genes: MET3 (PSANT_00957, A0A5C3FFT8)
  sulfate + ATP + H(+) = adenosine 5'-phosphosulfate + diphosphate [RHEA:18133]
  adenosine 5'-phosphosulfate + ATP = 3'-phosphoadenylyl sulfate + ADP + H(+) [RHEA:24152]
Step 2 of 3: adenylyl-sulfate kinase (EC 2.7.1.25). Genes: PSANT_01848 (A0A5C3FIH5)
  adenosine 5'-phosphosulfate + ATP = 3'-phosphoadenylyl sulfate + ADP + H(+) [RHEA:24152]

Pathway: hydrogen sulfide biosynthesis (sulfur metabolism) in Moesziomyces antarcticus.
